A KEGG organism pathway
Organism: Vibrio iocasae (Prokaryotes > Bacteria > other Gammaproteobacteria > Vibrio)
Derived from the reference map by orthology, which does not show that the pathway is active here.
Only part of this genome's gene assignments is listed here.

Genes:
* SNR28_08370: FAD-binding oxidoreductase [K00803; EC 2.5.1.26]
* SNR28_11195: long-chain fatty acid--CoA ligase [K01897; EC 6.2.1.3]
* nudC (SNR28_25540): NAD+ diphosphatase [K03426; EC 3.6.1.22]
* sodB (SNR28_13865): superoxide dismutase, Fe-Mn family [K04564; EC 1.15.1.1]

This pathway is Peroxisome - Vibrio iocasae.
KEGG pathway vic04146
Class: Cellular Processes > Transport and catabolism
